L-cysteine biosynthesis in Nocardioides seonyuensis

Class: Amino-acid biosynthesis. Proteins placed by automatic annotation (unreviewed entries).

Sub-pathway: L-cysteine from L-homocysteine and L-serine
Step 1 of 2: cystathionine beta-synthase (EC 4.2.1.22). Genes: EXE58_03315 (A0A4P7IBY4)
  L-homocysteine + L-serine = L,L-cystathionine + H2O [RHEA:10112]
